Rhodococcus_sp__Leaf225_SEED_model (roschlec/phdproject): Reactions with no subsystem (part 1 of 4)
Organism: Rhodococcus sp. Leaf225
428 reactions and 393 genes.

- H2O + N-Acyl-L-aspartate ⇌ L-Aspartate + Carboxylic acid in the cytosol_0. N-Acyl-L-aspartate amidohydrolase (EC 3.5.1.15), encoded by fig|1736300.4.peg.3518.
- H2O + gly-asp-L ⇌ Glycine + L-Aspartate in the cytosol_0. aminopeptidase (EC 3.4.13.18), encoded by (fig|1736300.4.peg.1958 or fig|1736300.4.peg.2412 or fig|1736300.4.peg.1745) or fig|1736300.4.peg.3326 or (fig|1736300.4.peg.2286 or fig|1736300.4.peg.2003) or (fig|1736300.4.peg.3142 or fig|1736300.4.peg.1572).
- H2O + Gly-Phe ⇌ Glycine + L-Phenylalanine in the cytosol_0. Gly-Phe aminopeptidase (EC 3.4.11.2), encoded by (fig|1736300.4.peg.1958 or fig|1736300.4.peg.1745 or fig|1736300.4.peg.2412) or fig|1736300.4.peg.3326 or (fig|1736300.4.peg.2286 or fig|1736300.4.peg.2003) or (fig|1736300.4.peg.3142 or fig|1736300.4.peg.1572).
- H2O + L-alanylglycine ⇌ Glycine + L-Alanine in the cytosol_0. aminopeptidase (EC 3.4.13.18), encoded by (fig|1736300.4.peg.1958 or fig|1736300.4.peg.2412 or fig|1736300.4.peg.1745) or fig|1736300.4.peg.3326 or (fig|1736300.4.peg.2286 or fig|1736300.4.peg.2003) or (fig|1736300.4.peg.1572 or fig|1736300.4.peg.3142).
- H2O + Gly-Tyr ⇌ Glycine + L-Tyrosine in the cytosol_0. Gly-Try aminopeptidase (EC 3.4.11.2), encoded by (fig|1736300.4.peg.1958 or fig|1736300.4.peg.1745 or fig|1736300.4.peg.2412) or fig|1736300.4.peg.3326 or (fig|1736300.4.peg.2286 or fig|1736300.4.peg.2003) or (fig|1736300.4.peg.1572 or fig|1736300.4.peg.3142).
- H2O + Gly-Gln ⇌ Glycine + L-Glutamine in the cytosol_0. aminopeptidase (EC 3.4.13.18), encoded by (fig|1736300.4.peg.1958 or fig|1736300.4.peg.1745 or fig|1736300.4.peg.2412) or fig|1736300.4.peg.3326 or (fig|1736300.4.peg.2003 or fig|1736300.4.peg.2286) or (fig|1736300.4.peg.3142 or fig|1736300.4.peg.1572).
- H2O + Gly-Cys ⇌ Glycine + L-Cysteine in the cytosol_0. Gly-Cys aminopeptidase (EC 3.4.11.2), encoded by (fig|1736300.4.peg.1958 or fig|1736300.4.peg.1745 or fig|1736300.4.peg.2412) or fig|1736300.4.peg.3326 or (fig|1736300.4.peg.2003 or fig|1736300.4.peg.2286) or (fig|1736300.4.peg.3142 or fig|1736300.4.peg.1572).
- H2O + gly-glu-L ⇌ L-Glutamate + Glycine in the cytosol_0. methionyl aminopeptidase, encoded by (fig|1736300.4.peg.1958 or fig|1736300.4.peg.1745 or fig|1736300.4.peg.2412) or fig|1736300.4.peg.3326 or (fig|1736300.4.peg.2286 or fig|1736300.4.peg.2003) or (fig|1736300.4.peg.1572 or fig|1736300.4.peg.3142).
- ATP + L-Glutamate + 10-Formyltetrahydrofolate → ADP + Phosphate + H+ + 10-Formyl-THF-L-glutamate in the cytosol_0. 10-Formyltetrahydrofolate:L-glutamate ligase (ADP-forming) (EC 6.3.2.12, 6.3.2.17), encoded by fig|1736300.4.peg.3169 and fig|1736300.4.peg.3169.
- H2O + ala-L-glu-L ⇌ L-Glutamate + L-Alanine in the cytosol_0. methionyl aminopeptidase, encoded by (fig|1736300.4.peg.2412 or fig|1736300.4.peg.1745 or fig|1736300.4.peg.1958) or fig|1736300.4.peg.3326 or (fig|1736300.4.peg.2286 or fig|1736300.4.peg.2003) or (fig|1736300.4.peg.3142 or fig|1736300.4.peg.1572).
- 2-Oxoglutarate + 4-Hydroxy-L-glutamate ⇌ L-Glutamate + 4-Hydroxy-2-oxoglutarate in the cytosol_0. 4-Hydroxy-L-glutamate:2-oxoglutarate aminotransferase (EC 2.6.1.23), encoded by fig|1736300.4.peg.3196 or fig|1736300.4.peg.235 or fig|1736300.4.peg.4240 or fig|1736300.4.peg.4115 or fig|1736300.4.peg.2793 or fig|1736300.4.peg.2907.
- L-Glutamate + H+ + L-3-Cyanoalanine → H2O + CO2 + gamma-Glutamyl-3-aminopropiononitrile in the cytosol_0. gamma glutamyltranspeptidase family protein (EC 2.3.2.2), encoded by fig|1736300.4.peg.2260.
- H2O + 2 ATP + 2 L-Glutamine + Hydrogenobyrinate ⇌ 2 ADP + PPi + 2 L-Glutamate + H+ + Hydrogenobyrinate diamide in the cytosol_0. Hydrogenobyrinate  <=> Hydrogenobyrinate a,c diamide, encoded by fig|1736300.4.peg.2506.
- ATP + L-Glutamate + H+ ⇌ ADP + L-Glutamyl 1-phosphate in the cytosol_0. ATP:L-glutamate 1-phosphotransferase (EC 2.7.2.13), encoded by fig|1736300.4.peg.2253.
- 0.00309647 2-Demethylmenaquinone 8 + 0.427934 L-Alanine + 0.010648 Diisoheptadecanoylphosphatidylethanolamine + 0.00309647 S-Adenosyl-L-methionine + 0.00309647 Calomide + Protein biosynthesis + 0.00309647 Pyridoxal phosphate + 0.010648 Phosphatidylglycerol dioctadecanoyl + 0.00309647 Mg + 0.246697 L-Arginine + 0.120677 L-Tyrosine + 0.50987 Glycine + 0.00309647 10-Formyltetrahydrofolate + 0.00309647 Heme + 0.00309647 K+ + 0.0841036 CTP + 0.00309647 Ca2+ + 0.127801 L-Methionine + 0.00309647 CoA + 0.200831 L-Asparagine + 0.010648 Dianteisoheptadecanoylphosphatidylethanolamine + 0.00309647 Cl- + 0.00309647 NAD + 0.00309647 GSH + 0.00309647 FAD + 0.00309647 Co2+ + 0.0250106 core oligosaccharide lipid A + DNA replication + 0.0761465 L-Cysteine + 0.00309647 Spermidine + 0.00309647 Ubiquinone-8 + 0.010648 Diisoheptadecanoylphosphatidylglycerol + 0.00309647 5-Methyltetrahydrofolate + 0.00309647 Zn2+ + 0.0160207 dGTP + 0.219088 L-Glutamine + 0.352233 L-Valine + 0.00309647 Siroheme + 0.00309647 fe3 + 0.010648 phosphatidylethanolamine dioctadecanoyl + 0.184355 L-Proline + 0.00309647 Putrescine + 0.241799 L-Isoleucine + 0.0908319 UTP + 0.00309647 Fe2+ + 0.00309647 Menaquinone 8 + 0.00309647 NADP + 0.0792636 L-Histidine + 40.1102 ATP + 0.010648 Anteisoheptadecanoylcardiolipin (B. subtilis) + 0.0160207 dATP + 0.200831 L-Aspartate + 0.0160207 TTP + 0.179456 L-Serine + 0.010648 Isoheptadecanoylcardiolipin (B. subtilis) + 0.00309647 TPP + 35.5403 H2O + 0.0160207 dCTP + 0.00309647 Mn2+ + 0.154519 L-Phenylalanine + 0.0250106 Peptidoglycan polymer (n subunits) + 0.211073 L-Threonine + 0.010648 Stearoylcardiolipin (B. subtilis) + 0.0472019 L-Tryptophan + 0.285438 L-Lysine + 0.135407 GTP + 0.010648 Dianteisoheptadecanoylphosphatidylglycerol + 0.00309647 ACP + 0.00309647 Tetrahydrofolate + 0.00309647 Riboflavin + 0.0250106 Bactoprenyl diphosphate + 0.00309647 Cu2+ + 0.00309647 Sulfate + RNA transcription + 0.219088 L-Glutamate + 0.375389 L-Leucine → 39.9969 Phosphate + 40 H+ + 0.484601 PPi + 0.00309647 Dimethylbenzimidazole + 0.00309647 Cobinamide + 40 ADP + 0.00309647 apo-ACP + Biomass + 0.0250106 Peptidoglycan polymer (n-1 subunits) in the cytosol_0. GramNegativeBiomass auto biomass, no gene assigned.
- Undecaprenyl-diphospho-N-acetylmuramoyl--N-acetylglucosamine-L-ala-D-glu-meso-2-6-diaminopimeloyl-D-ala-D-ala + Peptidoglycan polymer (n-1 subunits) ⇌ Bactoprenyl diphosphate + Peptidoglycan polymer (n subunits) in the cytosol_0. Peptidoglycan subunit synthesis, encoded by fig|1736300.4.peg.3856 or fig|1736300.4.peg.1019 or fig|1736300.4.peg.1017.
- H2O + ala-L-Thr-L ⇌ L-Alanine + L-Threonine in the cytosol_0. methionyl aminopeptidase, encoded by (fig|1736300.4.peg.1958 or fig|1736300.4.peg.2412 or fig|1736300.4.peg.1745) or fig|1736300.4.peg.3326 or (fig|1736300.4.peg.2286 or fig|1736300.4.peg.2003) or (fig|1736300.4.peg.1572 or fig|1736300.4.peg.3142).
- H2O + Ala-Gln ⇌ L-Alanine + L-Glutamine in the cytosol_0. aminopeptidase (EC 3.4.13.18), encoded by (fig|1736300.4.peg.1958 or fig|1736300.4.peg.1745 or fig|1736300.4.peg.2412) or fig|1736300.4.peg.3326 or (fig|1736300.4.peg.2286 or fig|1736300.4.peg.2003) or (fig|1736300.4.peg.1572 or fig|1736300.4.peg.3142).
- H2O + ala-L-asp-L ⇌ L-Alanine + L-Aspartate in the cytosol_0. aminopeptidase (EC 3.4.13.18), encoded by (fig|1736300.4.peg.1958 or fig|1736300.4.peg.2412 or fig|1736300.4.peg.1745) or fig|1736300.4.peg.3326 or (fig|1736300.4.peg.2286 or fig|1736300.4.peg.2003) or (fig|1736300.4.peg.1572 or fig|1736300.4.peg.3142).
- H2O + Ala-His ⇌ L-Alanine + L-Histidine in the cytosol_0. aminopeptidase (EC 3.4.13.18), encoded by (fig|1736300.4.peg.1745 or fig|1736300.4.peg.2412 or fig|1736300.4.peg.1958) or fig|1736300.4.peg.3326 or (fig|1736300.4.peg.2286 or fig|1736300.4.peg.2003) or (fig|1736300.4.peg.1572 or fig|1736300.4.peg.3142).
- H2O + H+ + met-L-ala-L ⇌ L-Alanine + L-Methionine in the cytosol_0. methionyl aminopeptidase, encoded by (fig|1736300.4.peg.2412 or fig|1736300.4.peg.1745 or fig|1736300.4.peg.1958) or fig|1736300.4.peg.3326 or (fig|1736300.4.peg.2286 or fig|1736300.4.peg.2003) or (fig|1736300.4.peg.1572 or fig|1736300.4.peg.3142).
- H2O + Gly-Met ⇌ Glycine + L-Methionine in the cytosol_0. aminopeptidase (EC 3.4.13.18), encoded by (fig|1736300.4.peg.1958 or fig|1736300.4.peg.2412 or fig|1736300.4.peg.1745) or fig|1736300.4.peg.3326 or (fig|1736300.4.peg.2286 or fig|1736300.4.peg.2003) or (fig|1736300.4.peg.1572 or fig|1736300.4.peg.3142).
- H2O + Gly-Leu ⇌ Glycine + L-Leucine in the cytosol_0. Gly-Leu aminopeptidase (EC 3.4.11.2), encoded by (fig|1736300.4.peg.1958 or fig|1736300.4.peg.2412 or fig|1736300.4.peg.1745) or fig|1736300.4.peg.3326 or (fig|1736300.4.peg.2286 or fig|1736300.4.peg.2003) or (fig|1736300.4.peg.1572 or fig|1736300.4.peg.3142).
- H2O + Glycodeoxycholate ⇌ Glycine + Deoxycholate in the cytosol_0. Glycodeoxycholate amidohydrolase (EC 3.5.1.24), encoded by fig|1736300.4.peg.968 or fig|1736300.4.peg.3681.
- H2O + gly-asn-L ⇌ Glycine + L-Asparagine in the cytosol_0. methionyl aminopeptidase, encoded by (fig|1736300.4.peg.1958 or fig|1736300.4.peg.1745 or fig|1736300.4.peg.2412) or fig|1736300.4.peg.3326 or (fig|1736300.4.peg.2003 or fig|1736300.4.peg.2286) or (fig|1736300.4.peg.3142 or fig|1736300.4.peg.1572).
- H2O + Taurodeoxycholate ⇌ Taurine + Deoxycholate in the cytosol_0. Taurodeoxycholate amidohydrolase (EC 3.5.1.24), encoded by fig|1736300.4.peg.968 or fig|1736300.4.peg.3681.
- O2 + Taurine + FMNH2 → H2O + FMN + H+ + Sulfite + Aminoacetaldehyde in the cytosol_0. FMN-dependent monooxygenase (taurine) (EC 1.14.14.5), encoded by fig|1736300.4.peg.2649 or fig|1736300.4.peg.1360.
- 3 H2O + H2S + 3 Oxidizedferredoxin ⇌ 6 H+ + Sulfite + 3 Reducedferredoxin in the cytosol_0. sulphite reductase (EC 1.8.7.1), encoded by fig|1736300.4.peg.3231.
- NADP + H+ + Reducedferredoxin ⇌ NADPH + Oxidizedferredoxin in the cytosol_0. Ferredoxin:NADP+ oxidoreductase (EC 1.18.1.2), encoded by fig|1736300.4.peg.4183 or fig|1736300.4.peg.1348 or fig|1736300.4.peg.548.
- H2O + NAD + Aminoacetaldehyde → NADH + Glycine + 2 H+ in the cytosol_0. aldehyde dehydrogenase (aminoacetaldehyde, NAD), encoded by fig|1736300.4.peg.4378 or fig|1736300.4.peg.4388 or fig|1736300.4.peg.1693 or fig|1736300.4.peg.4391 or fig|1736300.4.peg.2119 or fig|1736300.4.peg.836 or fig|1736300.4.peg.770 or fig|1736300.4.peg.186 or fig|1736300.4.peg.232 or fig|1736300.4.peg.3570 or fig|1736300.4.peg.4393 or fig|1736300.4.peg.905 or fig|1736300.4.peg.4414.
- H2O + H+ + N(alpha)-Benzyloxycarbonyl-L-leucine ⇌ CO2 + L-Leucine + Phenylcarbinol in the cytosol_0. N(alpha)-Benzyloxycarbonyl-L-leucine urethanehydrolase (EC 3.5.1.64), encoded by fig|1736300.4.peg.1849 or fig|1736300.4.peg.739 or fig|1736300.4.peg.1505.
- H2O + 2 NAD + L-Histidinol ⇌ 2 NADH + 3 H+ + L-Histidine in the cytosol_0. L-Histidinol:NAD+ oxidoreductase (EC 1.1.1.23), encoded by fig|1736300.4.peg.2955.
- ATP + L-Tyrosine + L-Cysteine + 1-deoxy-D-xylulose5-phosphate → H2O + CO2 + PPi + AMP + L-Alanine + 2 H+ + 4-Methyl-5--2-phosphoethyl-thiazole + 4-Hydroxy-benzylalcohol in the cytosol_0. thiazole phosphate synthesis, encoded by unknown gene and fig|1736300.4.peg.1379 and unknown gene and (fig|1736300.4.peg.3461 or fig|1736300.4.peg.3717 or fig|1736300.4.peg.440 or fig|1736300.4.peg.3964) and fig|1736300.4.peg.2895 and fig|1736300.4.peg.1380.
- H2O + Amide ⇌ NH3 + Carboxylic acid in the cytosol_0. rxn07056 (EC 3.5.1.1, 3.5.1.12, 3.5.1.19), encoded by fig|1736300.4.peg.3197 or fig|1736300.4.peg.618.
- 24 UDP-glucose + Palmitoyllipoteichoic acid (n=24), linked, unsubstituted ⇌ 24 UDP + Palmitoyllipoteichoic acid (n=24), linked, glucose substituted in the cytosol_0. palmitoyl-lipoteichoic acid synthesis (n=24), linked, glucose substituted (EC 2.4.1.52), encoded by fig|1736300.4.peg.3351.
- 2 H2O + 2 H+ + Methylenediurea ⇌ CO2 + 2 NH3 + N-(Hydroxymethyl)urea in the cytosol_0. Methylenediurea aminohydrolase (EC 3.5.3.21), encoded by fig|1736300.4.peg.3190.
- H2O + N-(Aminomethyl)urea ⇌ NH3 + N-(Hydroxymethyl)urea in the cytosol_0. N-(Aminomethyl)urea aminohydrolase (EC 3.5.3.21), encoded by fig|1736300.4.peg.3190.
- ATP + CoA + fa6 → PPi + AMP + fa6coa in the cytosol_0. FACOAL160(ISO) (EC 6.2.1.3), encoded by fig|1736300.4.peg.437 or fig|1736300.4.peg.674 or fig|1736300.4.peg.539 or fig|1736300.4.peg.4404 or fig|1736300.4.peg.695 or fig|1736300.4.peg.591 or fig|1736300.4.peg.1079 or fig|1736300.4.peg.1067 or fig|1736300.4.peg.687.
- fa6coa + 1-isohexadecanoyl-sn-glycerol 3-phosphate → CoA + H+ + 1,2-diisohexadecanoyl-sn-glycerol 3-phosphate in the cytosol_0. isohexadecanoyl-1-acylglycerol-3-phosphate O-acyltransferase (EC 2.3.1.51), encoded by fig|1736300.4.peg.1211 or fig|1736300.4.peg.868 or fig|1736300.4.peg.3460 or fig|1736300.4.peg.3358.
- CTP + 1,2-diisohexadecanoyl-sn-glycerol 3-phosphate ⇌ PPi + H+ + CDP-1,2-diisohexadecanoylglycerol in the cytosol_0. isohexadecanoyl-phosphatidate cytidylyltransferase (EC 2.7.7.41), encoded by fig|1736300.4.peg.1972.
- L-Serine + CDP-1,2-diisohexadecanoylglycerol → CMP + 2 H+ + Diisohexadecanoylphosphatidylserine in the cytosol_0. isohexadecanoyl-CDPdiacylglycerol-serine O-phosphatidyltransferase (EC 2.7.8.8), encoded by fig|1736300.4.peg.1407.
- 2 H+ + Diisohexadecanoylphosphatidylserine ⇌ CO2 + Diisohexadecanoylphosphatidylethanolamine in the cytosol_0. isohexadecanoyl-phosphatidylserine decarboxylase (EC 4.1.1.65), encoded by fig|1736300.4.peg.1408 or fig|1736300.4.peg.2227.
- Glycerol-3-phosphate + CDP-1,2-diisohexadecanoylglycerol ⇌ CMP + Diisohexadecanoylphosphatidylglycerophosphate in the cytosol_0. isohexadecanoyl-CDPdiacylglycerol:sn-glycerol-3-phosphate 3-phosphatidyltransferase (EC 2.7.8.5), encoded by fig|1736300.4.peg.2450 or fig|1736300.4.peg.2056 or fig|1736300.4.peg.2330.
- Glycerol-3-phosphate + fa6coa → CoA + 1-isohexadecanoyl-sn-glycerol 3-phosphate in the cytosol_0. isohexadecanoyl-glycerol-3-phosphate O-acyltransferase (EC 2.3.1.15), encoded by fig|1736300.4.peg.1212.
- CoA + 2 H+ + 14-methyl-pentadecanoyl-ACP ⇌ fa6coa + ACP in the cytosol_0. 14-methyl-pentadecanoyl-ACP:[acyl-carrier-protein] transferase (EC 2.3.1.0), encoded by fig|1736300.4.peg.3283.
- CoA + Myristoyl-ACP ⇌ Myristoyl-CoA + ACP in the cytosol_0. Acyl carrier protein acetyltransferase, encoded by fig|1736300.4.peg.3283.
- Glycerol-3-phosphate + Myristoyl-CoA → CoA + 1-tetradecanoyl-sn-glycerol 3-phosphate in the cytosol_0. myristoyl-glycerol-3-phosphate O-acyltransferase (EC 2.3.1.15), encoded by fig|1736300.4.peg.1212.
- H+ + Myristoyl-ACP + 1-tetradecanoyl-sn-glycerol 3-phosphate → ACP + 1,2-ditetradecanoyl-sn-glycerol 3-phosphate in the cytosol_0. 1-tetradecanoyl-sn-glycerol 3-phosphate O-acyltransferase (n-C14:0) (EC 2.3.1.51), encoded by fig|1736300.4.peg.3460 or fig|1736300.4.peg.3358 or fig|1736300.4.peg.1211 or fig|1736300.4.peg.868.
- CoA + H+ + Octodecanoyl-ACP ⇌ strcoa + ACP in the cytosol_0. stearyl-ACP:[acyl-carrier-protein] transferase (EC 2.3.1.3), encoded by fig|1736300.4.peg.3283.
- H+ + strcoa + 1-octadecanoyl-sn-glycerol 3-phosphate → CoA + 1,2-dioctadecanoyl-sn-glycerol 3-phosphate in the cytosol_0. stearoyl-1-acylglycerol-3-phosphate O-acyltransferase (EC 2.3.1.51), encoded by fig|1736300.4.peg.868 or fig|1736300.4.peg.1211 or fig|1736300.4.peg.3358 or fig|1736300.4.peg.3460.
- CTP + 1,2-dioctadecanoyl-sn-glycerol 3-phosphate ⇌ PPi + H+ + CDP-1,2-dioctadecanoylglycerol in the cytosol_0. CDP-diacylglycerol synthetase (n-C18:0) (EC 2.7.7.41), encoded by fig|1736300.4.peg.1972.
- L-Serine + CDP-1,2-dioctadecanoylglycerol → CMP + 2 H+ + phosphatidylserine dioctadecanoyl in the cytosol_0. Phosphatidylserine syntase (n-C18:0) (EC 2.7.8.8), encoded by fig|1736300.4.peg.1407.
- 2 H+ + phosphatidylserine dioctadecanoyl ⇌ CO2 + phosphatidylethanolamine dioctadecanoyl in the cytosol_0. Phosphatidylserine decarboxylase (n-C18:0) (EC 4.1.1.65), encoded by fig|1736300.4.peg.1408 or fig|1736300.4.peg.2227.
- Glycerol-3-phosphate + CDP-1,2-dioctadecanoylglycerol ⇌ CMP + Phosphatidylglycerophosphate dioctadecanoyl in the cytosol_0. Phosphatidylglycerol synthase (n-C18:0) (EC 2.7.8.5), encoded by fig|1736300.4.peg.2056 or fig|1736300.4.peg.2450 or fig|1736300.4.peg.2330.
- Phosphatidylglycerophosphate dioctadecanoyl + H2O → H+ + Phosphatidylglycerol dioctadecanoyl + Phosphate in the cytosol_0. phosphatidylglycerol phosphate phosphatase (n-C18:0) (EC 3.1.3.27), encoded by unknown gene.
- 2 Phosphatidylglycerol dioctadecanoyl → Glycerol + Stearoylcardiolipin (B. subtilis) in the cytosol_0. stearoyl-cardiolipin synthase, encoded by unknown gene.
- CoA + 2 H+ + 13-methyl-tetra-decanoyl-ACP ⇌ fa3coa + ACP in the cytosol_0. 13-methyl-tetra-decanoyl-ACP:[acyl-carrier-protein] transferase (EC 2.3.1.0), encoded by fig|1736300.4.peg.3283.
- Glycerol-3-phosphate + fa3coa → CoA + 1-isopentadecanoyl-sn-glycerol 3-phosphate in the cytosol_0. isopentadecanoyl-glycerol-3-phosphate O-acyltransferase (EC 2.3.1.15), encoded by fig|1736300.4.peg.1212.
- fa3coa + 1-isopentadecanoyl-sn-glycerol 3-phosphate → CoA + H+ + 1,2-diisopentadecanoyl-sn-glycerol 3-phosphate in the cytosol_0. isopentadecanoyl-1-acylglycerol-3-phosphate O-acyltransferase (EC 2.3.1.51), encoded by fig|1736300.4.peg.868 or fig|1736300.4.peg.1211 or fig|1736300.4.peg.3358 or fig|1736300.4.peg.3460.
- CTP + 1,2-diisopentadecanoyl-sn-glycerol 3-phosphate ⇌ PPi + H+ + CDP-1,2-diisopentadecanoylglycerol in the cytosol_0. isopentadecanoyl-phosphatidate cytidylyltransferase (EC 2.7.7.41), encoded by fig|1736300.4.peg.1972.
- Glycerol-3-phosphate + CDP-1,2-diisopentadecanoylglycerol ⇌ CMP + Diisopentadecanoylphosphatidylglycerophosphate in the cytosol_0. isopentadecanoyl-CDPdiacylglycerol:sn-glycerol-3-phosphate 3-phosphatidyltransferase (EC 2.7.8.5), encoded by fig|1736300.4.peg.2330 or fig|1736300.4.peg.2450 or fig|1736300.4.peg.2056.
- L-Serine + CDP-1,2-diisopentadecanoylglycerol → CMP + 2 H+ + Diisopentadecanoylphosphatidylserine in the cytosol_0. isopentadecanoyl-CDPdiacylglycerol-serine O-phosphatidyltransferase (EC 2.7.8.8), encoded by fig|1736300.4.peg.1407.
- 2 H+ + Diisopentadecanoylphosphatidylserine ⇌ CO2 + Diisopentadecanoylphosphatidylethanolamine in the cytosol_0. isopentadecanoyl-phosphatidylserine decarboxylase (EC 4.1.1.65), encoded by fig|1736300.4.peg.1408 or fig|1736300.4.peg.2227.
- 2-Methylbutyryl-CoA + ACP ⇌ CoA + H+ + 2-methylbutyryl-ACP in the cytosol_0. 2-methylbutanoyl-CoA:[acyl-carrier-protein] transferase (EC 2.3.1.0), encoded by fig|1736300.4.peg.3283.
- Malonyl-acyl-carrierprotein- + 2-methylbutyryl-ACP → CO2 + ACP + 4-methyl-3-oxo-hexanoyl-ACP in the cytosol_0. 4-methyl-3-oxo-hexanoyl-ACP:malonyl-[acyl-carrier-protein] C-acyltransferase (decarboxylating) (EC 2.3.1.0), encoded by fig|1736300.4.peg.3281 and fig|1736300.4.peg.1918.
- Isobutyryl-CoA + ACP ⇌ CoA + H+ + isobutyryl-ACP in the cytosol_0. 2-methylpropionyl-CoA:[acyl-carrier-protein] transferase (EC 2.3.1.0), encoded by fig|1736300.4.peg.3283.
- Malonyl-acyl-carrierprotein- + isobutyryl-ACP → CO2 + ACP + 4-methyl-3-oxo-pentanoyl-ACP in the cytosol_0. 2-methylpropionyl-ACP:malonyl-[acyl-carrier-protein] C-acyltransferase (decarboxylating) (EC 2.3.1.0), encoded by fig|1736300.4.peg.1918 and fig|1736300.4.peg.3281.
- CoA + 2 H+ + 14-methyl-hexa-decanoyl-ACP ⇌ fa12coa + ACP in the cytosol_0. 14-methyl-hexa-decanoyl-ACP:[acyl-carrier-protein] transferase (EC 2.3.1.0), encoded by fig|1736300.4.peg.3283.
- fa12coa + 1-anteisoheptadecanoyl-sn-glycerol 3-phosphate → CoA + H+ + 1,2-dianteisoheptadecanoyl-sn-glycerol 3-phosphate in the cytosol_0. anteisoheptadecanoyl-1-acylglycerol-3-phosphate O-acyltransferase (EC 2.3.1.51), encoded by fig|1736300.4.peg.3358 or fig|1736300.4.peg.3460 or fig|1736300.4.peg.868 or fig|1736300.4.peg.1211.
- CTP + 1,2-dianteisoheptadecanoyl-sn-glycerol 3-phosphate ⇌ PPi + H+ + CDP-1,2-dianteisoheptadecanoylglycerol in the cytosol_0. anteisoheptadecanoyl-phosphatidate cytidylyltransferase (EC 2.7.7.41), encoded by fig|1736300.4.peg.1972.
- L-Serine + CDP-1,2-dianteisoheptadecanoylglycerol → CMP + 2 H+ + Dianteisoheptadecanoylphosphatidylserine in the cytosol_0. anteisoheptadecanoyl-CDPdiacylglycerol-serine O-phosphatidyltransferase (EC 2.7.8.8), encoded by fig|1736300.4.peg.1407.
- 2 H+ + Dianteisoheptadecanoylphosphatidylserine ⇌ CO2 + Dianteisoheptadecanoylphosphatidylethanolamine in the cytosol_0. anteisoheptadecanoyl-phosphatidylserine decarboxylase (EC 4.1.1.65), encoded by fig|1736300.4.peg.1408 or fig|1736300.4.peg.2227.
- Glycerol-3-phosphate + CDP-1,2-dianteisoheptadecanoylglycerol ⇌ CMP + Dianteisoheptadecanoylphosphatidylglycerophosphate in the cytosol_0. anteisoheptadecanoyl-CDPdiacylglycerol:sn-glycerol-3-phosphate 3-phosphatidyltransferase (EC 2.7.8.5), encoded by fig|1736300.4.peg.2056 or fig|1736300.4.peg.2450 or fig|1736300.4.peg.2330.
- Dianteisoheptadecanoylphosphatidylglycerophosphate + H2O → H+ + Phosphate + Dianteisoheptadecanoylphosphatidylglycerol in the cytosol_0. anteisoheptadecanoyl-Phosphatidylglycerophosphate phosphohydrolase (EC 3.1.3.27), encoded by unknown gene.
- 2 Dianteisoheptadecanoylphosphatidylglycerol → Glycerol + Anteisoheptadecanoylcardiolipin (B. subtilis) in the cytosol_0. anteisoheptadecanoyl-cardiolipin synthase, encoded by unknown gene.
- Glycerol-3-phosphate + fa12coa → CoA + 1-anteisoheptadecanoyl-sn-glycerol 3-phosphate in the cytosol_0. anteisoheptadecanoyl-glycerol-3-phosphate O-acyltransferase (EC 2.3.1.15), encoded by fig|1736300.4.peg.1212.
- CoA + 2 H+ + 12-methyl-tetra-decanoyl-ACP ⇌ fa4coa + ACP in the cytosol_0. 12-methyl-tetra-decanoyl-ACP:[acyl-carrier-protein] transferase (EC 2.3.1.0), encoded by fig|1736300.4.peg.3283.
- Glycerol-3-phosphate + fa4coa → CoA + 1-anteisopentadecanoyl-sn-glycerol 3-phosphate in the cytosol_0. anteisopentadecanoyl-glycerol-3-phosphate O-acyltransferase (EC 2.3.1.15), encoded by fig|1736300.4.peg.1212.
- fa4coa + 1-anteisopentadecanoyl-sn-glycerol 3-phosphate → CoA + H+ + 1,2-dianteisopentadecanoyl-sn-glycerol 3-phosphate in the cytosol_0. anteisopentadecanoyl-1-acylglycerol-3-phosphate O-acyltransferase (EC 2.3.1.51), encoded by fig|1736300.4.peg.1211 or fig|1736300.4.peg.868 or fig|1736300.4.peg.3460 or fig|1736300.4.peg.3358.
- CTP + 1,2-dianteisopentadecanoyl-sn-glycerol 3-phosphate ⇌ PPi + H+ + CDP-1,2-dianteisopentadecanoylglycerol in the cytosol_0. anteisopentadecanoyl-phosphatidate cytidylyltransferase (EC 2.7.7.41), encoded by fig|1736300.4.peg.1972.
- L-Serine + CDP-1,2-dianteisopentadecanoylglycerol → CMP + 2 H+ + Dianteisopentadecanoylphosphatidylserine in the cytosol_0. anteisopentadecanoyl-CDPdiacylglycerol-serine O-phosphatidyltransferase (EC 2.7.8.8), encoded by fig|1736300.4.peg.1407.
- 2 H+ + Dianteisopentadecanoylphosphatidylserine ⇌ CO2 + Dianteisopentadecanoylphosphatidylethanolamine in the cytosol_0. anteisopentadecanoyl-phosphatidylserine decarboxylase (EC 4.1.1.65), encoded by fig|1736300.4.peg.1408 or fig|1736300.4.peg.2227.
- Glycerol-3-phosphate + CDP-1,2-dianteisopentadecanoylglycerol ⇌ CMP + Dianteisopentadecanoylphosphatidylglycerophosphate in the cytosol_0. anteisopentadecanoyl-CDPdiacylglycerol:sn-glycerol-3-phosphate 3-phosphatidyltransferase (EC 2.7.8.5), encoded by fig|1736300.4.peg.2056 or fig|1736300.4.peg.2450 or fig|1736300.4.peg.2330.
- CoA + 2 H+ + 12-methyl-tridecanoyl-ACP ⇌ fa1coa + ACP in the cytosol_0. 12-methyl-tridecanoyl-ACP:[acyl-carrier-protein] transferase (EC 2.3.1.0), encoded by fig|1736300.4.peg.3283.
- fa1coa + 1-isotetradecanoyl-sn-glycerol 3-phosphate → CoA + H+ + 1,2-diisotetradecanoyl-sn-glycerol 3-phosphate in the cytosol_0. isotetradecanoyl-1-acylglycerol-3-phosphate O-acyltransferase (EC 2.3.1.51), encoded by fig|1736300.4.peg.868 or fig|1736300.4.peg.1211 or fig|1736300.4.peg.3358 or fig|1736300.4.peg.3460.
- CTP + 1,2-diisotetradecanoyl-sn-glycerol 3-phosphate ⇌ PPi + H+ + CDP-1,2-diisotetradecanoylglycerol in the cytosol_0. isotetradecanoyl-phosphatidate cytidylyltransferase (EC 2.7.7.41), encoded by fig|1736300.4.peg.1972.
- L-Serine + CDP-1,2-diisotetradecanoylglycerol → CMP + 2 H+ + Diisotetradecanoylphosphatidylserine in the cytosol_0. isotetradecanoyl-CDPdiacylglycerol-serine O-phosphatidyltransferase (EC 2.7.8.8), encoded by fig|1736300.4.peg.1407.
- 2 H+ + Diisotetradecanoylphosphatidylserine ⇌ CO2 + Diisotetradecanoylphosphatidylethanolamine in the cytosol_0. isotetradecanoyl-phosphatidylserine decarboxylase (EC 4.1.1.65), encoded by fig|1736300.4.peg.2227 or fig|1736300.4.peg.1408.
- Glycerol-3-phosphate + CDP-1,2-diisotetradecanoylglycerol ⇌ CMP + Diisotetradecanoylphosphatidylglycerophosphate in the cytosol_0. isotetradecanoyl-CDPdiacylglycerol:sn-glycerol-3-phosphate 3-phosphatidyltransferase (EC 2.7.8.5), encoded by fig|1736300.4.peg.2450 or fig|1736300.4.peg.2056 or fig|1736300.4.peg.2330.
- Glycerol-3-phosphate + fa1coa → CoA + 1-isotetradecanoyl-sn-glycerol 3-phosphate in the cytosol_0. isotetradecanoyl-glycerol-3-phosphate O-acyltransferase (EC 2.3.1.15), encoded by fig|1736300.4.peg.1212.
- CoA + 2 H+ + 15-methyl-hexa-decanoyl-ACP ⇌ fa11coa + ACP in the cytosol_0. 15-methyl-hexa-decanoyl-ACP:[acyl-carrier-protein] transferase (EC 2.3.1.0), encoded by fig|1736300.4.peg.3283.
- Glycerol-3-phosphate + fa11coa → CoA + 1-isoheptadecanoyl-sn-glycerol 3-phosphate in the cytosol_0. isoheptadecanoyl-glycerol-3-phosphate O-acyltransferase (EC 2.3.1.15), encoded by fig|1736300.4.peg.1212.
- fa11coa + 1-isoheptadecanoyl-sn-glycerol 3-phosphate → CoA + H+ + 1,2-diisoheptadecanoyl-sn-glycerol 3-phosphate in the cytosol_0. isoheptadecanoyl-1-acylglycerol-3-phosphate O-acyltransferase (EC 2.3.1.51), encoded by fig|1736300.4.peg.868 or fig|1736300.4.peg.1211 or fig|1736300.4.peg.3358 or fig|1736300.4.peg.3460.
- CTP + 1,2-diisoheptadecanoyl-sn-glycerol 3-phosphate ⇌ PPi + H+ + CDP-1,2-diisoheptadecanoylglycerol in the cytosol_0. isoheptadecanoyl-phosphatidate cytidylyltransferase (EC 2.7.7.41), encoded by fig|1736300.4.peg.1972.
- L-Serine + CDP-1,2-diisoheptadecanoylglycerol → CMP + 2 H+ + Diisoheptadecanoylphosphatidylserine in the cytosol_0. isoheptadecanoyl-CDPdiacylglycerol-serine O-phosphatidyltransferase (EC 2.7.8.8), encoded by fig|1736300.4.peg.1407.
- 2 H+ + Diisoheptadecanoylphosphatidylserine ⇌ CO2 + Diisoheptadecanoylphosphatidylethanolamine in the cytosol_0. isoheptadecanoyl-phosphatidylserine decarboxylase (EC 4.1.1.65), encoded by fig|1736300.4.peg.1408 or fig|1736300.4.peg.2227.
- Glycerol-3-phosphate + CDP-1,2-diisoheptadecanoylglycerol ⇌ CMP + Diisoheptadecanoylphosphatidylglycerophosphate in the cytosol_0. isoheptadecanoyl-CDPdiacylglycerol:sn-glycerol-3-phosphate 3-phosphatidyltransferase (EC 2.7.8.5), encoded by fig|1736300.4.peg.2330 or fig|1736300.4.peg.2450 or fig|1736300.4.peg.2056.
- H2O + Diisoheptadecanoylphosphatidylglycerophosphate → Phosphate + Diisoheptadecanoylphosphatidylglycerol + H+ in the cytosol_0. isoheptadecanoyl-Phosphatidylglycerophosphate phosphohydrolase (EC 3.1.3.27), encoded by unknown gene.
- 2 Diisoheptadecanoylphosphatidylglycerol → Glycerol + Isoheptadecanoylcardiolipin (B. subtilis) in the cytosol_0. isoheptadecanoyl-cardiolipin synthase, encoded by unknown gene.
- Isovaleryl-CoA + ACP ⇌ CoA + H+ + isovaleryl-ACP in the cytosol_0. 3-methylbutanoyl-CoA:[acyl-carrier-protein] transferase (EC 2.3.1.0), encoded by fig|1736300.4.peg.3283.
- Malonyl-acyl-carrierprotein- + isovaleryl-ACP → CO2 + ACP + 5-methyl-3-oxo-hexanoyl-ACP in the cytosol_0. 3-methylbutanoyl-ACP:malonyl-[acyl-carrier-protein] C-acyltransferase (decarboxylating) (EC 2.3.1.0), encoded by fig|1736300.4.peg.3281 and fig|1736300.4.peg.1918.
- Lauroyl-CoA + ACP → Dodecanoyl-ACP + CoA in the cytosol_0. [Acyl-carrier-protein] acetyltransferase, encoded by unknown gene.
- H+ + Dodecanoyl-ACP + 1-dodecanoyl-sn-glycerol 3-phosphate → ACP + 1,2-didodecanoyl-sn-glycerol 3-phosphate in the cytosol_0. 1-tetradecanoyl-sn-glycerol 3-phosphate O-acyltransferase (n-C12:0) (EC 2.3.1.51), encoded by fig|1736300.4.peg.3358 or fig|1736300.4.peg.3460 or fig|1736300.4.peg.868 or fig|1736300.4.peg.1211.
- CTP + 1,2-didodecanoyl-sn-glycerol 3-phosphate ⇌ PPi + H+ + CDP-1,2-didodecanoylglycerol in the cytosol_0. CDP-diacylglycerol synthetase (n-C12:0) (EC 2.7.7.41), encoded by fig|1736300.4.peg.1972.
- L-Serine + CDP-1,2-didodecanoylglycerol → CMP + 2 H+ + phosphatidylserine didodecanoyl in the cytosol_0. Phosphatidylserine syntase (n-C12:0) (EC 2.7.8.8), encoded by fig|1736300.4.peg.1407.
- 2 H+ + phosphatidylserine didodecanoyl ⇌ CO2 + phosphatidylethanolamine didodecanoyl in the cytosol_0. Phosphatidylserine decarboxylase (n-C12:0) (EC 4.1.1.65), encoded by fig|1736300.4.peg.2227 or fig|1736300.4.peg.1408.
- Glycerol-3-phosphate + CDP-1,2-didodecanoylglycerol ⇌ CMP + Phosphatidylglycerophosphate didodecanoyl in the cytosol_0. Phosphatidylglycerol synthase (n-C12:0) (EC 2.7.8.5), encoded by fig|1736300.4.peg.2450 or fig|1736300.4.peg.2056 or fig|1736300.4.peg.2330.
- Glycerol-3-phosphate + Dodecanoyl-ACP → ACP + 1-dodecanoyl-sn-glycerol 3-phosphate in the cytosol_0. glycerol-3-phosphate acyltransferase (C12:0) (EC 2.3.1.15), encoded by fig|1736300.4.peg.1212.
- H2O + 1-dodecanoyl-sn-glycerol 3-phosphate ⇌ H+ + Glycerol-3-phosphate + ddca in the cytosol_0. Lysophospholipase L1 (2-acylglycerophosphotidate, n-C12:0) (periplasm) (EC 3.1.1.5), encoded by fig|1736300.4.peg.1771 or fig|1736300.4.peg.619 or fig|1736300.4.peg.2512.
- H2O + 2-dodecanoyl-sn-glycerol 3-phosphate ⇌ 2 H+ + Glycerol-3-phosphate + ddca in the cytosol_0. Lysophospholipase L2 (2-acylglycerophosphotidate, n-C12:0) (EC 3.1.1.5), encoded by fig|1736300.4.peg.2512 or fig|1736300.4.peg.619 or fig|1736300.4.peg.1771.
- H2O + 2-octadec-11-enoyl-sn-glycerol 3-phosphate ⇌ 2 H+ + Glycerol-3-phosphate + octadecenoate in the cytosol_0. Lysophospholipase L2 (2-acylglycerophosphotidate, n-C18:1) (EC 3.1.1.5), encoded by fig|1736300.4.peg.1771 or fig|1736300.4.peg.619 or fig|1736300.4.peg.2512.